Acarbose and validamycin biosynthesis - Citrobacter youngae
KEGG pathway cyo00525
Organism: Citrobacter youngae (Prokaryotes > Bacteria > Enterobacteria > Citrobacter)
The steps and any description are KEGG's general ones. This genome's genes are matched to them by orthology.
Class: Metabolism > Biosynthesis of other secondary metabolites

Reactions:
  D-Glucose 1-phosphate => dTDP-glucose. dTTP + D-Glucose 1-phosphate <=> Diphosphate + dTDP-glucose (R02328, EC 2.7.7.24). Catalysed by glucose-1-phosphate thymidylyltransferase: rfbA (CD187_23785).
  dTDP-glucose => dTDP-4-oxo-6-deoxy-D-glucose. dTDP-glucose <=> dTDP-4-oxo-6-deoxy-D-glucose + H2O (R06513, EC 4.2.1.46). Catalysed by dTDP-glucose 4,6-dehydratase: CD187_23790.
